Secondary Metabolites: Shikimate Pathway (PW473373)

Organism: Cetobacterium somerae ATCC BAA-474
Category: Metabolic
Propagated by homology from PW000985

Description:
The biosynthesis of shikimate starts with D-Erythrose-4-phosphate getting transformed into 3-deoxy-D-arabino-heptulosonate-7-phosphate through a phospho-2-dehydro-3-deoxyheptonate aldolase. This is followed by a 3-dehydroquinate synthase converting the 3-deoxy-D-arabino-heptulosonate-7-phosphate into a 3-dehydroquinate which in turn is conveted to 3-dehydroshikimate through a 3-dehydroquinate dehydratase. A this point 3-dehydroshikimate can be turned into Shikimic acid through 2 different reactions involving an NADPH driven Quinate/shikimate dehydrogenase or a NADPH driven shikimate dehydrogenase 2. Shikimate can also be transported through a shikimate:H+ symporter.

Proteins:
2-dehydro-3-deoxyphosphooctonate aldolase; 3-dehydroquinate synthase; Shikimate dehydrogenase (NADP(+))

Genes in the diagram:
kdsA, aroE

Compounds and other labels in the diagram:
3-Dehydroquinate; 3-dehydroshikimate; 3-deoxy-D-arabino-heptulosonate-7-phosphate; D-Erythrose 4-phosphate; NADP; NADPH; Phosphate; Phosphoenolpyruvic acid; Protein; Shikimic acid

Reactions among these elements:
1. 3-deoxy-D-arabino-heptulosonate-7-phosphate => Phosphate + 3-Dehydroquinate; catalyst: 3-dehydroquinate synthase